Nutrient uptake > metal homeostasis > copper > uptake transport
Triticum dicoccoides, MapMan bin assignment (PLAZA 5.0)

Identifier: 25.4.3.2
Parent bin: Nutrient uptake > metal homeostasis > copper
Child terms with annotated genes: Nutrient uptake > metal homeostasis > copper > uptake transport > copper transporter (COPT) (5); Nutrient uptake > metal homeostasis > copper > uptake transport > copper chaperone (CCH) (4)

Nutrient uptake > metal homeostasis > copper > uptake transport > copper transporter (COPT) (5):
- TRIDC2AG025600
- LOC119367838 (copper transporter 6-like)
- TRIDC5AG034040
- TRIDC2BG030040
- TRIDC5BG035920

Nutrient uptake > metal homeostasis > copper > uptake transport > copper chaperone (CCH) (4):
TRIDC7AG047050, LOC119330196, LOC119338114, LOC119337101
